Antigen processing: Ubiquitination & Proteasome degradation

Organism: Caenorhabditis elegans
Source: Reactome R-CEL-983168; GO: protein polyubiquitination (GO:0000209)

Inferred computationally, by protein orthology, from the curated human pathway; names of forms and residue numbers follow that pathway's proteins.

Parent pathway: Class I MHC mediated antigen processing & presentation

References, PMID: 14734113, 19489725, 20351195, 17145306, 11917093, 12648452

Steps in order:

1. E1 mediated ubiquitin activation
Equation: ATP + Activating enzymes E1 + ubiquitin + Mg2+ => PPi + E1 bound ubiquitin + Mg2+ + AMP
Location: cytosol
Enzyme or catalyst: Activating enzymes E1, ubiquitin-protein transferase activity (EC 6.3.2.19)
Where:
  Activating enzymes E1 = any of uba-1, UBA3 (rfl-1), UBA5 (uba-5), atg-7
  ubiquitin = any of UBB(1-76) (F52C6.3), UBB(77-152) (F52C6.3), UBB(153-228) (F52C6.3), Homologues of UBC(1-76), Homologues of UBC(77-152), Homologues of UBC(153-228), Homologues of UBC(229-304), Homologues of UBC(305-380), Homologues of UBC(381-456), Homologues of UBC(457-532), Homologues of UBC(533-608), Homologues of UBC(609-684)
  Homologues of UBC(1-76) = any of ubq-1, ubq-2
  Homologues of UBC(77-152) = any of ubq-1, ubq-2
  Homologues of UBC(153-228) = any of ubq-1, ubq-2
  Homologues of UBC(229-304) = any of ubq-1, ubq-2
  Homologues of UBC(305-380) = any of ubq-1, ubq-2
  Homologues of UBC(381-456) = any of ubq-1, ubq-2
  Homologues of UBC(457-532) = any of ubq-1, ubq-2
  Homologues of UBC(533-608) = any of ubq-1, ubq-2
  Homologues of UBC(609-684) = any of ubq-1, ubq-2
  E1 bound ubiquitin = complex of Activating enzymes E1, ubiquitin
References, PMID: 19352404, 16595681, 18662542
Next: step 2

2. Transfer of ubiquitin from E1 to E2
Equation: E2 Ubiquitin-conjugating enzyme + E1 bound ubiquitin => Activating enzymes E1 + Ubiquitin:E2 conjugating enzymes
Location: cytosol
Enzyme or catalyst: E2 Ubiquitin-conjugating enzyme, ubiquitin binding
Where:
  E2 Ubiquitin-conjugating enzyme = any of ubc-1, Homologues of UBE2D1, let-70, ubc-22(2-193), ubc-7, ubc-14, ubc-8, ubc-6, ubc-26, ubc-20, ubc-18(1-154), ubc-13, uba-1, ubc-25(1-422), ubc-3, uev-1, ubc-16
  Homologues of UBE2D1 = any of let-70, ubc-24
  Ubiquitin:E2 conjugating enzymes = complex of E2 Ubiquitin-conjugating enzyme, ubiquitin
References, PMID: 19851334, 19940261, 19452197, 11917093
Next: step 3

3. Interaction of E3 with substrate and E2-Ub complex
Equation: E3 ligases in proteasomal degradation + antigenic substrate + Ubiquitin:E2 conjugating enzymes => Ag-substrate:E3:E2:Ub
Location: cytosol
Where:
  E3 ligases in proteasomal degradation = any of cul-1, Homologues of RNF19B, mib-1, NEDD4L (Y92H12A.2), SIAH1 (siah-1), spsb-1, Homologues of HERC5, RBCK1 (Y57A10A.31), SIAH2 (siah-1), TRIM21 (Y47G6A.14), TRIM69 (Y47G6A.14), ubr-1, eel-1, madd-2, SCF E3 ubiquitin ligase, rbpl-1, RNF19A (C17H11.6), ZNRF1 (Y71F9AL.10), Homologues of HERC6, ZNRF2 (Y71F9AL.10), unk-1, sli-1, chn-1, wwp-1, mgrn-1, NEDD4 (Y92H12A.2), RNF25 (Y53G8AR.5), TRIM11 (Y47G6A.14), TRIM63 (Y47G6A.14), Homologues of SPSB2, Homologues of SPSB4, oxi-1, etc-1, RBX1-CUL2-EloB,C-VHL, RBX1:CUL3:BTB, RBX1:CUL5:EloB/C:LRRC41, RNF7 (RBX2):CUL5:EloB/C:ASB, RBX1-CUL5-EloB/C-SOCS, APC/C E3 ligase complex, ubr-4, pdr-1, FBXO17 (C14B1.3), FBXO27 (C14B1.3), FBXO44 (C14B1.3), ARIH2 (ari-2), lep-2, lrch-1, dcaf-1, LTN1 (Y54E10A.11), RNF14 (F56D2.2), gldi-1, TRIM39 (Y47G6A.14), TRIM41 (Y47G6A.14), TRIM50 (Y47G6A.14), ufl-1, tag-30, hecw-1, Homologues of HERC3, herc-1, Homologues of LNX1, mex-3, trul-1, UBE3D (Y71H2AM.3)
  Homologues of RNF19B = any of RNF19B (Y49F6B.9), RNF19B (C17H11.6)
  Homologues of HERC5 = any of glo-4, herc-1
  SCF E3 ubiquitin ligase = complex of cul-1, F-box protein, RBX1 (rbx-1), skr-1
  F-box protein = any of skpt-1, fbxl-3, FBXL14 (Y53G8AR.8), fbxl-1, FBXO2 (C14B1.3), FBXO6 (C14B1.3), dre-1, FBXO17 (C14B1.3), FBXO27 (C14B1.3), FBXO30 (C10E2.2), mfb-1, FBXO40 (C10E2.2), FBXO44 (C14B1.3), Homologues of FBXW9, Homologues of FBXW11
  Homologues of FBXW9 = any of wdr-12(1-458), mec-15
  Homologues of FBXW11 = any of wdr-5.3, wdr-5.2, lis-1
  Homologues of HERC6 = any of glo-4, herc-1
  Homologues of SPSB2 = any of spsb-1, spsb-2
  Homologues of SPSB4 = any of spsb-1, spsb-2
  RBX1-CUL2-EloB,C-VHL = complex of RBX1 (rbx-1), VBC complex, cul-2
  VBC complex = complex of elc-1, elb-1, vhl-1
  RBX1:CUL3:BTB = complex of RBX1 (rbx-1), BTB proteins, cul-3
  BTB proteins = any of kel-20, ztf-23, tag-30, Homologues of KCTD7, Homologues of KCTD6
  Homologues of KCTD7 = any of KCTD7 (VM106R.1), KCTD7 (F32B4.5), KCTD7 (T23G5.3), KCTD7 (F46G10.1), KCTD7 (F59F3.6), KCTD7 (F49H12.3)
  Homologues of KCTD6 = any of KCTD6 (VM106R.1), KCTD6 (F32B4.5), KCTD6 (T23G5.3), KCTD6 (F46G10.1), KCTD6 (F59F3.6), KCTD6 (F49H12.3)
  RBX1:CUL5:EloB/C:LRRC41 = complex of Cul5-SCF complex, Ghost homologue of LRRC41
  Cul5-SCF complex = complex of RBX1 (rbx-1), cul-5, elc-1, elb-1
  RNF7 (RBX2):CUL5:EloB/C:ASB = complex of ASB family, rbx-2, cul-5, elc-1, elb-1
  ASB family = any of fem-1, Homologues of ASB10, swah-1, trp-4, ikb-1, mlt-2, Homologues of ASB4
  Homologues of ASB10 = any of unc-44(1-467), mask-1
  Homologues of ASB4 = any of unc-44(1-426), mask-1
  RBX1-CUL5-EloB/C-SOCS = complex of Cul5-SCF complex, Ghost homologue of SOCS-1 and SOCS-3
  APC/C E3 ligase complex = complex of apc-11, ANAPC10 (Y48G1C.12), emb-30, mat-3, Ghost homologue of ANAPC7, Ghost homologue of ANAPC13, apc-2, gfi-3, Ghost homologue of CDC26, Cdc20/Cdh1, mat-1, emb-27, apc-1
  Cdc20/Cdh1 = any of fzy-1, fzr-1
  Homologues of HERC3 = any of glo-4, herc-1
  Homologues of LNX1 = any of frm-5.2, mpz-1
  Ag-substrate:E3:E2:Ub = complex of E3 ligases in proteasomal degradation, antigenic substrate, Ubiquitin:E2 conjugating enzymes
References, PMID: 19028597, 19489725, 16954532, 12646216
Next: step 4

4. Transfer of Ub from E2 to substrate and release of E2
Equation: ATP + Ag-substrate:E3:E2:Ub => PPi + E2 Ubiquitin-conjugating enzyme + E3:Ub:substrate + AMP
Location: cytosol
Enzyme or catalyst: E3 ligases in proteasomal degradation, ubiquitin-protein transferase activity (EC 6.3.2.19)
Where:
  E3:Ub:substrate = complex of E3 ligases in proteasomal degradation, Ub:substrate
  Ub:substrate = complex of antigenic substrate, ubiquitin
References, PMID: 19489725, 16954532, 12646216
Next: step 5

5. Polyubiquitination of substrate
Equation: ATP + E3:Ub:substrate + 2 Ubiquitin:E2 conjugating enzymes => PPi + 2 E2 Ubiquitin-conjugating enzyme + E3:K48-polyubiquitinated substrate + AMP
Location: cytosol
Enzyme or catalyst: E3:Ub:substrate, ubiquitin-protein transferase activity (active unit: E3 ligases in proteasomal degradation) (EC 6.3.2.19)
Where:
  E3:K48-polyubiquitinated substrate = complex of E3 ligases in proteasomal degradation, K48polyUb-antigenic substrate
References, PMID: 19489725, 16954532, 19874575, 12646216
Next: step 6

6. Release of E3 from polyubiquitinated substrate
Equation: E3:K48-polyubiquitinated substrate => K48polyUb-antigenic substrate + E3 ligases in proteasomal degradation
Location: cytosol
References, PMID: 19489725, 16954532, 12646216
Next: step 7

7. Proteasomal cleavage of substrate
Equation: K48polyUb-antigenic substrate => oligopeptide + oligopeptide fragment (8-16aa) + ubiquitin + L-amino acid
Location: cytosol
Enzyme or catalyst: 26S proteasome, endopeptidase activity
Where:
  oligopeptide fragment (8-16aa) = oligopeptide
  L-amino acid = L-alpha-amino acid zwitterion
  26S proteasome = complex of 19S regulatory particle, 20S core particle
  19S regulatory particle = complex of 19S RP lid, 19S RP base
  19S RP lid = complex of 19S RP lid particle 2, rpn-12
  19S RP lid particle 2 = complex of 19S RP lid particle 3, 19S RP Lid Module 1
  19S RP lid particle 3 = complex of rpn-3, rpn-7, Ghost homologue of SEM1
  19S RP Lid Module 1 = complex of rpn-6.1, PSMD7:PSMD12:PSMD13:PSMD14
  PSMD7:PSMD12:PSMD13:PSMD14 = complex of rpn-8, rpn-5, rpn-9, PSMD14 (rpn-11)
  19S RP base = complex of rpn-13, rpn-2, PSMC4:PSMC5, PSMC2:PSMC1:PSMD2, PSMC3:PSMC6
  PSMC4:PSMC5 = complex of PSMC5 (rpt-6), PSMC4 (rpt-3)
  PSMC2:PSMC1:PSMD2 = complex of rpn-1, PSMC2:PSMC1
  PSMC2:PSMC1 = complex of PSMC1 (rpt-2), PSMC2 (rpt-1)
  PSMC3:PSMC6 = complex of PSMC3 (rpt-5), PSMC6 (rpt-4)
  20S core particle = complex of 2 20S CP inner ring, 2 20S CP outer ring
  20S CP inner ring = complex of pbs-3, pbs-7, pbs-2, pbs-5, pbs-4, pbs-1, Ghost homologue of PSMB1
  20S CP outer ring = complex of Ghost homologue of PSMA3, pas-1, pas-5, pas-3, pas-6, pas-2, pas-4
References, PMID: 15224092, 11350924, 14734113, 15571818, 9380723, 15224091
Next: step 8
Leads on, in another pathway, to: Transport of Antigen peptide in to ER (in Antigen Presentation: Folding, assembly and peptide loading of class I MHC)

8. Trimming of N-ter extended precursor fragments by cytosolic aminopeptidases
Equation: oligopeptide => oligopeptide fragment (8-16aa) + L-amino acid
Location: cytosol
Enzyme or catalyst: IFN gamma stimulated aminopeptidases, aminopeptidase activity (EC 3.4.11.-)
Where:
  IFN gamma stimulated aminopeptidases = any of LNPEP (F49B2.6), NPEPPS (pam-1), tpp-2
References, PMID: 15224092, 16849449, 9668046, 11062501, 15224091
Follows, from another pathway: Proteasomal clevage of exogenous antigen (immunoproteasome catalyst) (in Cross-presentation of soluble exogenous antigens (endosomes)); Proteasomal cleavage of intracellular substrate (immunoproteasome catalyst) (in Antigen processing: Ub, ATP-independent proteasomal degradation); Proteasomal cleavage of intracellular substrate (PA28-alpha-beta-20S proteasome catalyst) (in Antigen processing: Ub, ATP-independent proteasomal degradation)
Leads on, in another pathway, to: Transport of Antigen peptide in to ER (in Antigen Presentation: Folding, assembly and peptide loading of class I MHC)

Genes (145): C10E2.2, C14B1.3, C17H11.6, F32B4.5, F46G10.1, F49B2.6, F49H12.3, F52C6.3, F56D2.2, F59F3.6, T23G5.3, VM106R.1, Y47G6A.14, Y48G1C.12, Y49F6B.9, Y53G8AR.5, Y53G8AR.8, Y54E10A.11, Y57A10A.31, Y71F9AL.10, Y71H2AM.3, Y92H12A.2, apc-1, apc-11, apc-2, ari-2, atg-7, chn-1, cul-1, cul-2, cul-3, cul-5, dcaf-1, dre-1, eel-1, elb-1, elc-1, emb-27, emb-30, etc-1, fbxl-1, fbxl-3, fem-1, frm-5.2, fzr-1, fzy-1, gfi-3, gldi-1, glo-4, hecw-1, herc-1, ikb-1, kel-20, lep-2, let-70, lis-1, lrch-1, madd-2, mask-1, mat-1, mat-3, mec-15, mex-3, mfb-1, mgrn-1, mib-1, mlt-2, mpz-1, oxi-1, pam-1, pas-1, pas-2, pas-3, pas-4, pas-5, pas-6, pbs-1, pbs-2, pbs-3, pbs-4, pbs-5, pbs-7, pdr-1, rbpl-1, rbx-1, rbx-2, rfl-1, rpn-1, rpn-11, rpn-12, rpn-13, rpn-2, rpn-3, rpn-5, rpn-6.1, rpn-7, rpn-8, rpn-9, rpt-1, rpt-2, rpt-3, rpt-4, rpt-5, rpt-6, siah-1, skpt-1, skr-1, sli-1, spsb-1, spsb-2, swah-1, tag-30, tpp-2, trp-4, trul-1, uba-1, uba-5, ubc-1, ubc-13, ubc-14, ubc-16, ubc-18, ubc-20, ubc-22, ubc-24, ubc-25, ubc-26, ubc-3, ubc-6, ubc-7, ubc-8, ubq-1, ubq-2, ubr-1, ubr-4, uev-1, ufl-1, unc-44, unk-1, vhl-1, wdr-12, wdr-5.2, wdr-5.3, wwp-1, ztf-23